Alginate biosynthesis in Halopseudomonas phragmitis

Class: Glycan biosynthesis. Proteins placed by automatic annotation (unreviewed entries).

Member: GDP-mannose 6-dehydrogenase (EC 1.1.1.132). Genes: BVH74_05210 (A0A1V0B2M8)
  GDP-alpha-D-mannose + 2 NAD(+) + H2O = GDP-alpha-D-mannuronate + 2 NADH + 3 H(+) [RHEA:21728]
Member: mannuronan 5-epimerase (EC 5.1.3.37). Genes: BVH74_05265 (A0A1V0B2N1)
  [(1->4)-beta-D-mannuronosyl](n) = [alginate](n) [RHEA:45572]
Other members. Genes: BVH74_05240 (A0A1V0B2L7), BVH74_05255 (A0A1V0B2N7), BVH74_05250 (A0A1V0B2S0), BVH74_05245 (A0A1V0B340)
